Pathway: Terpenoid backbone biosynthesis - Methanobrevibacter olleyae
KEGG pathway mol00900
Organism: Methanobrevibacter olleyae (Prokaryotes > Archaea > Methanobacteriota > Methanobrevibacter)
Derived from the reference map by orthology, which does not show that the pathway is active here.
Class: Metabolism > Metabolism of terpenoids and polyketides

C5 isoprenoid biosynthesis, mevalonate pathway, archaea (module M00849, complete in this genome)
1. Acetyl-CoA <=> Acetoacetyl-CoA. 2 Acetyl-CoA <=> CoA + Acetoacetyl-CoA (R00238, EC 2.3.1.9). Catalysed by acetyl-CoA C-acetyltransferase: YLM1_1129.
2. Acetoacetyl-CoA + Acetyl-CoA => (S)-3-Hydroxy-3-methylglutaryl-CoA. (S)-3-Hydroxy-3-methylglutaryl-CoA + CoA <=> Acetyl-CoA + H2O + Acetoacetyl-CoA (R01978, EC 2.3.3.10). Catalysed by hydroxymethylglutaryl-CoA synthase: YLM1_1130.
3. (S)-3-Hydroxy-3-methylglutaryl-CoA => (R)-Mevalonate. (R)-Mevalonate + CoA + 2 NADP+ <=> (S)-3-Hydroxy-3-methylglutaryl-CoA + 2 NADPH + 2 H+ (R02082, EC 1.1.1.34). Catalysed by hydroxymethylglutaryl-CoA reductase (NADPH): YLM1_0775.
4. (R)-Mevalonate => (R)-5-Phosphomevalonate. ATP + (R)-Mevalonate <=> ADP + (R)-5-Phosphomevalonate (R02245, EC 2.7.1.36). Catalysed by mevalonate kinase: YLM1_0485.
5. (R)-5-Phosphomevalonate => trans-Anhydromevalonate 5-phosphate. (R)-5-Phosphomevalonate <=> trans-Anhydromevalonate 5-phosphate + H2O (R12894, EC 4.2.1.182). Catalysed by phosphomecalonate degydratase small subunit: YLM1_1820; phosphomecalonate degydratase large subunit: YLM1_1724.
6. trans-Anhydromevalonate 5-phosphate => Isopentenyl phosphate. trans-Anhydromevalonate 5-phosphate <=> Isopentenyl phosphate + CO2 (R12895, EC 4.1.1.126). Catalysed by flavin prenyltransferase: YLM1_0631; anhydromevalonate phosphate decarboxylase: YLM1_1642.
7. From the product of step 3: (R)-Mevalonate => (R)-Mevalonate 3-phosphate. Reaction R10779. No gene is listed for this step.
8. (R)-Mevalonate 3-phosphate => (R)-Mevalonate 3,5-bisphosphate. Reaction R10780. No gene is listed for this step.
9. (R)-Mevalonate 3,5-bisphosphate => Isopentenyl phosphate. Reaction R10781. No gene is listed for this step.
10. Isopentenyl phosphate => Isopentenyl diphosphate. ATP + Isopentenyl phosphate <=> ADP + Isopentenyl diphosphate (R10093, EC 2.7.4.26). Catalysed by isopentenyl phosphate kinase: YLM1_0486.
11. Isopentenyl diphosphate <=> Dimethylallyl diphosphate (R01123, EC 5.3.3.2). Catalysed by isopentenyl-diphosphate Delta-isomerase: YLM1_0487.

C10-C20 isoprenoid biosynthesis, bacteria (module M00364, complete in this genome)
1. Dimethylallyl diphosphate + Isopentenyl diphosphate => Geranyl diphosphate. Dimethylallyl diphosphate + Isopentenyl diphosphate <=> Diphosphate + Geranyl diphosphate (R01658, EC 2.5.1.1). Catalysed by geranylgeranyl diphosphate synthase, type I: YLM1_0489.
2. Geranyl diphosphate + Isopentenyl diphosphate => trans,trans-Farnesyl diphosphate. Geranyl diphosphate + Isopentenyl diphosphate <=> Diphosphate + trans,trans-Farnesyl diphosphate (R02003, EC 2.5.1.10). Catalysed by geranylgeranyl diphosphate synthase, type I: YLM1_0489.
3. trans,trans-Farnesyl diphosphate + Isopentenyl diphosphate => Geranylgeranyl diphosphate. trans,trans-Farnesyl diphosphate + Isopentenyl diphosphate <=> Diphosphate + Geranylgeranyl diphosphate (R02061, EC 2.5.1.29). Catalysed by geranylgeranyl diphosphate synthase, type I: YLM1_0489.

Further reactions
Geranylgeranyl diphosphate => tritrans,heptacis-Undecaprenyl diphosphate. Geranylgeranyl diphosphate + 7 Isopentenyl diphosphate <=> 7 Diphosphate + tritrans,heptacis-Undecaprenyl diphosphate (R09730, EC 2.5.1.89). Catalysed by tritrans,polycis-undecaprenyl-diphosphate synthase [geranylgeranyl-diphosphate specific]: YLM1_0546.

Modules complete in this genome
C10-C20 isoprenoid biosynthesis, bacteria (M00364)
C10-C20 isoprenoid biosynthesis, archaea (M00365)
C5 isoprenoid biosynthesis, mevalonate pathway, archaea (M00849)
